L-methionine biosynthesis via salvage pathway in Citrus sinensis

Class: Amino-acid biosynthesis. Proteins placed by automatic annotation (unreviewed entries).

Sub-pathway: L-methionine from S-methyl-5-thio-alpha-D-ribose 1-phosphate
Step 1 of 6: S-methyl-5-thioribose-1-phosphate isomerase (EC 5.3.1.23). Genes: CISIN_1g017293mg (A0A067G2L2)
  5-(methylsulfanyl)-alpha-D-ribose 1-phosphate = 5-(methylsulfanyl)-D-ribulose 1-phosphate [RHEA:19989]
Step 2 of 6: methylthioribulose 1-phosphate dehydratase (EC 4.2.1.109). Genes: CISIN_1g009774mg (A0A067F8P4)
  5-(methylsulfanyl)-D-ribulose 1-phosphate = 5-methylsulfanyl-2,3-dioxopentyl phosphate + H2O [RHEA:15549]
Step 3 of 6: acireductone synthase (EC 3.1.3.77); methylthioribulose 1-phosphate dehydratase (EC 4.2.1.109). Genes: CISIN_1g009774mg (A0A067F545)
  5-methylsulfanyl-2,3-dioxopentyl phosphate + H2O = 1,2-dihydroxy-5-(methylsulfanyl)pent-1-en-3-one + phosphate [RHEA:21700]
  5-(methylsulfanyl)-D-ribulose 1-phosphate = 5-methylsulfanyl-2,3-dioxopentyl phosphate + H2O [RHEA:15549]
Step 5 of 6: acireductone dioxygenase (Ni(2+)-requiring) (EC 1.13.11.53); acireductone dioxygenase (Fe(2+)-requiring) (EC 1.13.11.54). Genes: CISIN_1g027870mg (A0A067G487), CISIN_1g025302mg (A0A067G760)
  1,2-dihydroxy-5-(methylsulfanyl)pent-1-en-3-one + O2 = 3-(methylsulfanyl)propanoate + CO + formate + 2 H(+) [RHEA:14161]
  1,2-dihydroxy-5-(methylsulfanyl)pent-1-en-3-one + O2 = 4-methylsulfanyl-2-oxobutanoate + formate + 2 H(+) [RHEA:24504]
Step 5 of 6: acireductone dioxygenase (Fe(2+)-requiring) (EC 1.13.11.54); acireductone dioxygenase (Ni(2+)-requiring) (EC 1.13.11.53). Genes: CISIN_1g025302mg (A0A067G482), CISIN_1g027870mg (A0A067G4C8)
  1,2-dihydroxy-5-(methylsulfanyl)pent-1-en-3-one + O2 = 4-methylsulfanyl-2-oxobutanoate + formate + 2 H(+) [RHEA:24504]
  1,2-dihydroxy-5-(methylsulfanyl)pent-1-en-3-one + O2 = 3-(methylsulfanyl)propanoate + CO + formate + 2 H(+) [RHEA:14161]
